MapMan bin: Protein homeostasis > ubiquitin-proteasome system > 26S proteasome > 19S regulatory particle > non-ATPase components > regulatory component RPN7
Species: Pisum sativum
Database: MapMan bin assignment (PLAZA 5.0)
Identifier: 19.2.5.2.2.6
Parent bin: Protein homeostasis > ubiquitin-proteasome system > 26S proteasome > 19S regulatory particle > non-ATPase components

Genes assigned to this bin (1):
- Psat4g064960
